Organism: Beta vulgaris
Source: MapMan bin assignment (PLAZA 5.0)

Hydrolase acting on ester bond (22):
EL10Ac5g11540, EL10Ac2g03384, EL10Ac3g05069, EL10Ac7g17922, EL10Ac8g20628, EL10Ac6g13742, EL10Ac4g08804, EL10Ac3g07137, EL10Ac9g22062, EL10Ac5g12320, EL10Ac5g10527, EL10Ac5g11545, EL10Ac7g17796, EL10Ac2g04008, EL10Ac8g18536, EL10Ac5g12323, EL10Ac9g20906, EL10Ac1g02064, EL10Ac5g11541, EL10Ac1g01687, EL10Ac5g12321, EL10Ac5g11544

Glycosylase (135):
EL10Ac8g18687, EL10Ac6g13448, EL10Ac5g11905, EL10Ac3g06799, EL10Ac9g21389, EL10Ac7g17951, EL10Ac3g05026, EL10Ac7g16020, EL10Ac7g16123, EL10Ac3g06154, EL10Ac6g13695, EL10As8g23875, EL10Ac4g10195, EL10Ac7g17562, EL10Ac2g02621, EL10Ac7g17563, EL10Ac4g07637, EL10Ac4g10194, EL10Ac9g22751, EL10Ac6g13775, EL10Ac2g04751, EL10Ac3g05393, EL10Ac8g18945, EL10Ac6g13682, EL10Ac4g10208,
EL10Ac9g22243, EL10Ac5g12904, EL10Ac2g03666, EL10Ac4g10199, EL10Ac4g10196, EL10Ac2g04337, EL10Ac3g06150, EL10Ac4g10206, EL10Ac6g13402, EL10Ac1g01966, EL10Ac1g00037, EL10As4g23439, EL10Ac8g20610, EL10As5g23620, EL10Ac9g22543, EL10Ac6g15633, EL10Ac4g08751, EL10Ac6g13449, EL10Ac1g00038, EL10As5g23629, EL10Ac7g16250, EL10Ac1g00282, EL10Ac4g10207, EL10Ac3g06145, EL10Ac4g07708,
EL10Ac4g10192, EL10Ac3g06144, EL10Ac8g18545, EL10Ac6g15491, EL10Ac7g15767, EL10Ac2g03609, EL10Ac3g06155, EL10Ac6g13697, EL10Ac8g19510, EL10Ac7g17505, EL10Ac8g20278, EL10Ac4g10205, EL10Ac4g09354, EL10Ac8g18653, EL10Ac8g18360, EL10Ac4g08997, EL10Ac5g11699, EL10Ac4g09680, EL10Ac3g05762, EL10Ac3g05408, EL10Ac3g05397, EL10Ac3g06984, EL10Ac2g04918, EL10Ac6g15611, EL10Ac8g18686,
EL10Ac3g04939, EL10Ac9g21729, EL10Ac4g10203, EL10Ac1g01152, EL10Ac8g19671, EL10Ac4g09979, EL10Ac3g05421, EL10Ac9g22590, EL10Ac5g10533, EL10Ac3g07071, EL10Ac7g16122, EL10Ac7g15903, EL10Ac6g15301, EL10Ac9g21387, EL10Ac6g14778, EL10Ac4g08106, EL10Ac7g17558, EL10Ac8g19168, EL10Ac7g17677, EL10Ac6g13716, EL10Ac4g08007, EL10Ac3g07425, EL10Ac7g17503, EL10Ac9g21907, EL10Ac3g06664,
EL10Ac9g21551, EL10Ac3g05249, EL10Ac1g01154, EL10Ac4g09529, EL10Ac4g10034, EL10Ac4g10041, EL10Ac8g18364, EL10Ac3g06282, EL10Ac5g12823, EL10Ac4g10197, EL10As4g23434, EL10Ac4g10198, EL10Ac8g19454, EL10Ac8g19005, EL10Ac3g06148, EL10As5g23590, EL10Ac6g13447, EL10Ac9g21931, EL10Ac6g14974, EL10Ac7g15826, EL10Ac6g13345, EL10Ac4g10193, EL10Ac4g10201, EL10Ac4g10202, EL10Ac7g17502,
EL10Ac1g01153, EL10Ac4g07636, EL10Ac4g09639, EL10Ac9g22880, EL10Ac2g03872, EL10Ac6g13400, EL10Ac1g01151, EL10Ac5g11770, EL10Ac2g04779, EL10Ac9g21388

Hydrolase acting on peptide bond (17):
EL10Ac1g00526, EL10Ac1g01090, EL10Ac1g01888, EL10Ac1g01963, EL10Ac1g02031, EL10Ac1g02034, EL10Ac2g02567, EL10Ac3g05868, EL10Ac4g09356, EL10Ac5g13040, EL10Ac6g14907, EL10Ac7g18035, EL10Ac7g18037, EL10Ac8g19695, EL10Ac8g20590, EL10Ac9g21398, EL10As12g24030

Hydrolase acting on carbon-nitrogen bond, other than peptide bond (3):
EL10Ac9g21555, EL10Ac3g06452, EL10Ac4g09389

Hydrolase acting on acid anhydride (19):
EL10Ac6g14147, EL10Ac3g07416, EL10Ac5g10706, EL10Ac9g22873, EL10Ac7g17989, EL10Ac6g13208, EL10Ac2g03645, EL10Ac3g06787, EL10Ac7g16628, EL10Ac3g07388, EL10Ac8g18616, EL10Ac2g04886, EL10Ac5g11081, EL10Ac5g10643, EL10Ac7g17974, EL10Ac9g22872, EL10Ac1g00931, EL10Ac9g22874, EL10Ac3g04987

MapMan bin: Enzyme classification > EC_3 hydrolases
Identifier: 50.3
Parent bin: Enzyme classification
Child terms with annotated genes: Enzyme classification > EC_3 hydrolases > EC_3.1 hydrolase acting on ester bond (22); Enzyme classification > EC_3 hydrolases > EC_3.2 glycosylase (135); Enzyme classification > EC_3 hydrolases > EC_3.4 hydrolase acting on peptide bond (peptidase) (17); Enzyme classification > EC_3 hydrolases > EC_3.5 hydrolase acting on carbon-nitrogen bond, other than peptide bond (3); Enzyme classification > EC_3 hydrolases > EC_3.6 hydrolase acting on acid anhydride (19)
